Thiamine diphosphate biosynthesis in Aeromonas diversa CDC 2478-85

Class: Cofactor biosynthesis. Proteins placed by automatic annotation (unreviewed entries).

Sub-pathway: thiamine phosphate from 4-amino-2-methyl-5-diphosphomethylpyrimidine and 4-methyl-5-(2-phosphoethyl)-thiazole
Step 1 of 1: thiamine phosphate synthase (EC 2.5.1.3). Genes: thiE (G114_11936, N9V8Z3)
  2-(2-carboxy-4-methylthiazol-5-yl)ethyl phosphate + 4-amino-2-methyl-5-(diphosphooxymethyl)pyrimidine + 2 H(+) = thiamine phosphate + CO2 + diphosphate [RHEA:47848]
  4-methyl-5-(2-phosphooxyethyl)-thiazole + 4-amino-2-methyl-5-(diphosphooxymethyl)pyrimidine + H(+) = thiamine phosphate + diphosphate [RHEA:22328]
  2-[(2R,5Z)-2-carboxy-4-methylthiazol-5(2H)-ylidene]ethyl phosphate + 4-amino-2-methyl-5-(diphosphooxymethyl)pyrimidine + 2 H(+) = thiamine phosphate + CO2 + diphosphate [RHEA:47844]

Sub-pathway: thiamine diphosphate from thiamine phosphate
Step 1 of 1: thiamine-phosphate kinase (EC 2.7.4.16). Genes: thiL (G114_04686, N9U3U8)
  thiamine phosphate + ATP = thiamine diphosphate + ADP [RHEA:15913]

Not placed at a step:
Member: tRNA uracil 4-sulfurtransferase (EC 2.8.1.4). Genes: thiI (G114_11075, N9U0E2)
  [ThiI sulfur-carrier protein]-S-sulfanyl-L-cysteine + a uridine in tRNA + 2 reduced [2Fe-2S]-[ferredoxin] + ATP + H(+) = [ThiI sulfur-carrier protein]-L-cysteine + a 4-thiouridine in tRNA + 2 oxidized [2Fe-2S]-[ferredoxin] + AMP + diphosphate [RHEA:24176]
  [ThiS sulfur-carrier protein]-C-terminal Gly-Gly-AMP + S-sulfanyl-L-cysteinyl-[cysteine desulfurase] + AH2 = [ThiS sulfur-carrier protein]-C-terminal-Gly-aminoethanethioate + L-cysteinyl-[cysteine desulfurase] + A + AMP + 2 H(+) [RHEA:43340]
Member: phosphomethylpyrimidine synthase (EC 4.1.99.17). Genes: thiC (G114_11931, N9VK48)
  5-amino-1-(5-phospho-beta-D-ribosyl)imidazole + S-adenosyl-L-methionine = 4-amino-2-methyl-5-(phosphooxymethyl)pyrimidine + CO + 5'-deoxyadenosine + formate + L-methionine + 3 H(+) [RHEA:24840]
Member: thiazole synthase (EC 2.8.1.10). Genes: thiG (G114_11951, N9U0B0)
  [ThiS sulfur-carrier protein]-C-terminal-Gly-aminoethanethioate + 2-iminoacetate + 1-deoxy-D-xylulose 5-phosphate = [ThiS sulfur-carrier protein]-C-terminal Gly-Gly + 2-[(2R,5Z)-2-carboxy-4-methylthiazol-5(2H)-ylidene]ethyl phosphate + 2 H2O + H(+) [RHEA:26297]
